Phospholipid metabolism in Pseudosporangium ferrugineum

Class: Lipid metabolism. Proteins placed by automatic annotation (unreviewed entries).

Member: phosphate acyltransferase (EC 2.3.1.274). Genes: plsX (CLV70_10384, A0A2T0SCP4)
  a fatty acyl-[ACP] + phosphate = an acyl phosphate + holo-[ACP] [RHEA:42292]
Other members. Genes: CLV70_11980 (A0A2T0RKF1), CLV70_11311 (A0A2T0RU12)
